Reactions with no subsystem in Rubritepida flocculans DSM 14296
Subsystem of EMBL GEMs Rubritepida flocculans DSM 14296, a genome-scale metabolic model of Rubritepida flocculans DSM 14296. It holds 13 reactions and 11 genes.

1. Alcohol dehydrogenase (propanol), EC 1.1.1.202
   Nicotinamide adenine dinucleotide + 1-Propanol <-> H+ + Nicotinamide adenine dinucleotide - reduced + Propanal  (cytosol)
   Genes: WP_027284740.1

2. 4 carboxymuconolactone decarboxylase, EC 4.1.1.44
   4-Carboxymuconolactone -> CO2 + H+ + 5-Oxo-4,5-dihydrofuran-2-acetate  (cytosol)
   Genes: WP_027283656.1

3. Cysteine lyase (nadph)
   L-Cysteine + H+ + Nicotinamide adenine dinucleotide phosphate - reduced -> L-Alanine + Hydrogen sulfide + Nicotinamide adenine dinucleotide phosphate  (cytosol)
   Genes: WP_084602585.1

4. Biomass reaction
   0.000215957 10-Formyltetrahydrofolate + 0.497466 L-Alanine + 0.000215957 S-Adenosyl-L-methionine + 0.286451 L-Arginine + 0.233442 L-Asparagine + 0.233442 L-Aspartate + 52.4155 ATP + 0.00504062 Calcium + 0.00504062 Chloride + 0.000557809 Coenzyme A + 9.68419e-05 Co2+ + 0.129292 CTP + 0.000686609 Cu2+ + 0.0886878 L-Cysteine + 0.0253397 DATP + 0.0261638 DCTP + 0.0261638 DGTP + 0.0253397 DTTP + 0.000215957 Flavin adenine dinucleotide oxidized + 0.00650293 Fe2+ + 0.00756142 Fe3+ + 0.254849 L-Glutamine + 0.254849 L-Glutamate + 0.59329 Glycine + 0.208303 GTP + 47.0666 H2O + 0.0917461 L-Histidine + 0.281354 L-Isoleucine + 0.189029 Potassium + 0.436303 L-Leucine + 0.332324 L-Lysine + 0.148832 L-Methionine + 0.00840103 Magnesium + 0.000215957 5,10-Methylenetetrahydrofolate + 0.000669178 Mn2+ + 9.68419e-05 Menaquinol 8 + 0.00177318 Nicotinamide adenine dinucleotide + 0.000432883 Nicotinamide adenine dinucleotide phosphate + 0.179414 L-Phenylalanine + 0.214074 L-Proline + 0.000215957 Pyridoxal 5'-phosphate + 0.000215957 Riboflavin + 0.208977 L-Serine + 0.004201 Sulfate + 0.000215957 5,6,7,8-Tetrahydrofolate + 0.000215957 Thiamine diphosphate + 0.245675 L-Threonine + 0.0550478 L-Tryptophan + 0.133541 L-Tyrosine + 0.0968419 Undecaprenyl-diphospho-N-acetylmuramoyl-(N-acetylglucosamine)-L-ala-D-glu-meso-2,6-diaminopimeloyl-D-ala-D-ala + 0.139553 UTP + 0.409798 L-Valine + 0.000330231 Zinc -> 52.2462 ADP + 52.2462 H+ + 52.242 Phosphate + 0.749462 Diphosphate  (cytosol)

5. 3 hydroxyacyl CoA dehydratase  3 hydroxydodecanoyl CoA
   (S)-3-Hydroxydodecanoyl-CoA <-> H2O + Trans Dodec 2 enoyl CoA  (cytosol)
   Genes: WP_027284310.1

6. Glutaredoxin reductase, EC 1.8.4.2
   Glutaredoxin (oxidized) + 2 Reduced glutathione -> Glutaredoxin (reduced) + Oxidized glutathione  (cytosol)
   Genes: WP_027284073.1 or WP_027284077.1

7. Glutathione peroxidase
   Oxidized glutathione + 2 H2O <-> 2 Reduced glutathione + Hydrogen peroxide  (extracellular space)
   Genes: WP_027283166.1

8. 3 hydroxyacyl CoA dehydrogenase  acetoacetyl CoA
   Acetoacetyl-CoA + H+ + Nicotinamide adenine dinucleotide - reduced <-> Nicotinamide adenine dinucleotide + S 3 Hydroxybutyryl CoA  (cytosol)
   Genes: WP_051212190.1

9. 3 hydroxyacyl CoA dehydratase  3 hydroxybutanoyl CoA
   S 3 Hydroxybutyryl CoA <-> Crotonoyl-CoA + H2O  (cytosol)
   Genes: WP_027284310.1

10. HOPNTAL3, EC 4.1.3.39
   4-Hydroxy-2-oxopentanoate -> Acetaldehyde + Pyruvate  (cytosol)

11. Alcohol dehydrogenase (ethanol, NADP), EC 1.1.1.71
   Acetaldehyde + H+ + Nicotinamide adenine dinucleotide phosphate - reduced -> Ethanol + Nicotinamide adenine dinucleotide phosphate  (cytosol)
   Genes: WP_027285655.1

12. Phosphoglycerate kinase
   3-Phospho-D-glyceroyl phosphate + ADP <-> 3-Phospho-D-glycerate + ATP  (cytosol)
   Genes: WP_027283961.1

13. Succinyldiaminopimelate transaminase, EC 2.6.1.17
   L-Glutamate + N-Succinyl-2-L-amino-6-oxoheptanedioate -> 2-Oxoglutarate + N-Succinyl-LL-2,6-diaminoheptanedioate  (cytosol)
   Genes: WP_027283592.1

Genes: WP_027285655.1, WP_027284740.1, WP_027283656.1, WP_084602585.1, WP_027284310.1, WP_027284073.1, WP_027284077.1, WP_027283166.1, WP_051212190.1, WP_027283961.1, WP_027283592.1